Fatty acid biosynthesis in Paraconexibacter algicola

Class: Lipid metabolism. Proteins placed by automatic annotation (unreviewed entries).

Member: beta-ketoacyl-[acyl-carrier-protein] synthase I (EC 2.3.1.41); beta-ketoacyl-[acyl-carrier-protein] synthase II (EC 2.3.1.179). Genes: C7Y72_21825 (A0A2T4UBW3)
  a fatty acyl-[ACP] + malonyl-[ACP] + H(+) = a 3-oxoacyl-[ACP] + holo-[ACP] + CO2 [RHEA:22836]
  (9Z)-hexadecenoyl-[ACP] + malonyl-[ACP] + H(+) = 3-oxo-(11Z)-octadecenoyl-[ACP] + holo-[ACP] + CO2 [RHEA:55040]
Other members. Genes: acpP (C7Y72_17255, A0A2T4UD23)
